AGORA2 Cronobacter sakazakii ES15: Valine, leucine, and isoleucine metabolism
Organism: Cronobacter sakazakii ES15
34 reactions and 36 genes.

1. acyl-CoA dehydrogenase (Isobutiryl-CoA) (ACOADH2), EC 1.3.8.1
   2 isobutyryl-CoA(4-) + O2 → 2 2-Methylprop-2-enoyl-CoA + 2 Water  (cytosol)
   Genes: ES15_RS15600

2. L-2-aminohexanedioate:L-cysteine:L-valine ligase (AMP-forming, valine-inverting) (AHCVL)
   L-2-aminoadipate(1-) + 3 ATP + L-cysteine + Water + L-valine ⇌ 3 AMP + delta(L-2-Aminoadipyl)-L-cysteinyl-D-valine + 3 proton + 3 Diphosphate  (cytosol)
   Genes: WP_004385632.1

3. (2S)-alpha-Leucine 2,3-aminomutase (ALAM)
   L-leucine ⇌ (3R)-beta-Leucine  (cytosol)
   Genes: WP_014728400.1 or ES15_RS06095

4. dihydroxy-acid dehydratase (2,3-dihydroxy-3-methylbutanoate) (DHAD1), EC 4.2.1.9
   (R)-2,3-Dihydroxy-3-methylbutanoate → 3-methyl-2-oxobutanoate + Water  (cytosol)
   Genes: 1138308.5.3707.peg

5. 3-methyl-2-oxobutanoate synthase (3MOBS), EC 2.3.3.13, 4.1.3.12
   3-Carboxy-3-hydroxy-4-methylpentanoate + Coenzyme A + proton ⇌ 3-methyl-2-oxobutanoate + Acetyl-CoA + Water  (cytosol)
   Genes: 1138308.5.3244.peg

6. Valine Transaminase (VALTA), EC 2.6.1.42, 2.6.1.6
   2-Oxoglutarate + L-valine ⇌ 3-methyl-2-oxobutanoate + L-glutamate  (cytosol)
   Genes: 1138308.5.3708_18.peg

7. Valine-pyruvate aminotransferase, reversible (VPAMTr), EC 2.6.1.66
   Pyruvate + L-valine ⇌ 3-methyl-2-oxobutanoate + L-alanine  (cytosol)
   Genes: 1138308.5.127.peg

8. Isoleucine Transaminase (ILETA), EC 2.6.1.42
   2-Oxoglutarate + L-isoleucine ⇌ 3-methyl-2-oxopentanoate + L-glutamate  (cytosol)
   Genes: 1138308.5.3708_18.peg

9. 2-oxoisovalerate dehydrogenase (acylating; 3-methyl-2-oxopentanoate) (OIVD3), EC 1.2.1.25
   3-methyl-2-oxopentanoate + Coenzyme A + Nicotinamide adenine dinucleotide → 2-methylbutanoyl-CoA(4-) + Carbon dioxide + Nicotinamide adenine dinucleotide - reduced  (cytosol)

10. (S)-2-methylbutanoyl-CoA:oxygen 2,3-oxidoreductase (ACOAD20), EC 1.3.8.1
   2 2-methylbutanoyl-CoA(4-) + O2 → 2 2-methylcrotonoyl-CoA(4-) + 2 Water  (cytosol)
   Genes: ES15_RS15600

11. Leucine Transaminase (LEUTA), EC 2.6.1.42, 2.6.1.6, 2.6.1.67
   2-Oxoglutarate + L-leucine ⇌ 4-methyl-2-oxopentanoate + L-glutamate  (cytosol)
   Genes: 1138308.5.3708_18.peg

12. 2-oxoisovalerate dehydrogenase (acylating; 4-methyl-2-oxopentaoate) (OIVD1r), EC 1.2.1.25
   4-methyl-2-oxopentanoate + Coenzyme A + Nicotinamide adenine dinucleotide ⇌ Carbon dioxide + Isovaleryl-CoA + Nicotinamide adenine dinucleotide - reduced  (cytosol)

13. 3 hydroxyisobutyrate dehydrogenase (HIBD), EC 1.1.1.31
   3-hydroxy-2-methylpropanoate + Nicotinamide adenine dinucleotide → 2-methyl-3-oxopropanoate + proton + Nicotinamide adenine dinucleotide - reduced  (cytosol)
   Genes: WP_071602609.1 or ES15_RS05780 or ES15_RS18315

14. methylmalonate-semialdehyde dehydrogenase (MMSAD1), EC 1.2.1.27
   2-methyl-3-oxopropanoate + Coenzyme A + Nicotinamide adenine dinucleotide → Carbon dioxide + Nicotinamide adenine dinucleotide - reduced + Propanoyl-CoA  (cytosol)
   Genes: ES15_RS15330

15. (2R,3S)-3-methylmalate:NAD+ oxidoreductase (IPMD2)
   D-erythro-3-Methylmalate + Nicotinamide adenine dinucleotide → 2-Oxobutanoate + Carbon dioxide + Nicotinamide adenine dinucleotide - reduced  (cytosol)
   Genes: 1138308.5.3245.peg

16. (S)-2-Aceto-2-hydroxybutanoate pyruvate-lyase (carboxylating) (ACHBPL), EC 2.2.1.6
   2-Oxobutanoate + Hydroxy ethyl Thiamin diphosphate ⇌ (S)-2-Aceto-2-hydroxybutanoate + Thiamine diphosphate  (cytosol)
   Genes: 1138308.5.3240_7.peg or 1138308.5.3241_6.peg or 1138308.5.3709_7.peg or 1138308.5.3710_6.peg

17. (S)-2-Aceto-2-hydroxybutanoate isomerase (2AHBUTI), EC 1.1.1.86, 5.4.99.3
   (S)-2-Aceto-2-hydroxybutanoate ⇌ (R)-3-Hydroxy-3-methyl-2-oxopentanoate  (cytosol)
   Genes: (ilvC [WP_004387272.1] or ES15_RS18645) or (ES15_RS18645 or ilvC [WP_004387272.1])

18. (R)-2,3-Dihydroxy-3-methylpentanoate:NADP+ oxidoreductase (23DHMPO), EC 1.1.1.86
   (R)-2,3-Dihydroxy-3-methylpentanoate + Nicotinamide adenine dinucleotide phosphate ⇌ (R)-3-Hydroxy-3-methyl-2-oxopentanoate + proton + Nicotinamide adenine dinucleotide phosphate - reduced  (cytosol)
   Genes: (ES15_RS18645 or ilvC [WP_004387272.1]) or (ES15_RS18645 or ilvC [WP_004387272.1])

19. ketol-acid reductoisomerase (2-Acetolactate) (KARA2), EC 1.1.1.86
   (S)-2-Aceto-2-hydroxybutanoate + proton + Nicotinamide adenine dinucleotide phosphate - reduced ⇌ (R)-2,3-Dihydroxy-3-methylpentanoate + Nicotinamide adenine dinucleotide phosphate  (cytosol)
   Genes: 1138308.5.3704.peg

20. Dihydroxy-acid dehydratase (2,3-dihydroxy-3-methylpentanoate) (DHAD2), EC 4.2.1.9
   (R)-2,3-Dihydroxy-3-methylpentanoate → 3-methyl-2-oxopentanoate + Water  (cytosol)
   Genes: 1138308.5.3707.peg

21. pyruvatethiamin diphosphate acetaldehydetransferase (ACLS_a), EC 2.2.1.6
   proton + Pyruvate + Thiamine diphosphate → Carbon dioxide + Hydroxy ethyl Thiamin diphosphate  (cytosol)
   Genes: ES15_RS05640 or ((ES15_RS16255 or ES15_RS18670 or ilvN [WP_004386411.1]) and (ES15_RS18675 or ES15_RS16260)) or ES15_RS05690 or ES15_RS16080 or alsS [WP_007847733.1] or ES15_RS05640

22. 2-Acetolactate pyruvate-lyase (carboxylating) (ACLS_b), EC 2.2.1.6
   (S)-2-Acetolactate + Thiamine diphosphate ⇌ Hydroxy ethyl Thiamin diphosphate + Pyruvate  (cytosol)
   Genes: 1138308.5.3240_7.peg or 1138308.5.3241_6.peg or 1138308.5.3709_7.peg or 1138308.5.3710_6.peg

23. acetolactate synthase (ACLS), EC 2.2.1.6
   proton + 2 Pyruvate → (S)-2-Acetolactate + Carbon dioxide  (cytosol)
   Genes: alsS [WP_007847733.1]

24. (S)-2-Acetolactate isomerase (ALACI), EC 5.4.99.3, 1.1.1.86
   (S)-2-Acetolactate ⇌ 2-Oxo-3-hydroxyisovalerate  (cytosol)
   Genes: 1138308.5.3704.peg

25. ketol-acid reductoisomerase (2,3-dihydroxy-3-methylbutanoate) (KARA3), EC 1.1.1.86
   (R)-2,3-Dihydroxy-3-methylbutanoate + Nicotinamide adenine dinucleotide phosphate ⇌ 2-Oxo-3-hydroxyisovalerate + proton + Nicotinamide adenine dinucleotide phosphate - reduced  (cytosol)
   Genes: 1138308.5.3704.peg

26. ketol-acid reductoisomerase (2,3-dihydroxy-3-methylbutanoate) (KARA1), EC 1.1.1.86
   (R)-2,3-Dihydroxy-3-methylbutanoate + Nicotinamide adenine dinucleotide phosphate ⇌ (S)-2-Acetolactate + proton + Nicotinamide adenine dinucleotide phosphate - reduced  (cytosol)
   Genes: 1138308.5.3704.peg

27. Lipoamide synthase (LPAMS), EC 1.2.4.1
   S-Acetyldihydrolipoamide + Thiamine diphosphate → Hydroxy ethyl Thiamin diphosphate + lipoamide  (cytosol)
   Genes: ES15_RS16080

28. 3-isopropylmalate dehydrogenase (EC 1.1.1.85) (IPMDr)
   3-Carboxy-2-hydroxy-4-methylpentanoate + Nicotinamide adenine dinucleotide ⇌ 3-Carboxy-4-methyl-2-oxopentanoate + proton + Nicotinamide adenine dinucleotide - reduced  (cytosol)
   Genes: 1138308.5.3245.peg

29. 2-Oxo-4-methyl-3-carboxypentanoate decarboxylation (OMCDC), EC 1.1.1.85
   3-Carboxy-4-methyl-2-oxopentanoate + proton → 4-methyl-2-oxopentanoate + Carbon dioxide  (cytosol)

30. 3-isopropylmalate dehydratase (IPPMIa), EC 4.2.1.33
   3-Carboxy-2-hydroxy-4-methylpentanoate ⇌ 2-Isopropylmaleate + Water  (cytosol)
   Genes: 1138308.5.3246_15.peg or 1138308.5.3247_16.peg

31. 2-isopropylmalate hydratase (IPPMIb), EC 4.2.1.33
   2-Isopropylmaleate + Water ⇌ 3-Carboxy-3-hydroxy-4-methylpentanoate  (cytosol)
   Genes: 1138308.5.3246_15.peg or 1138308.5.3247_16.peg

32. 2-Methylacetyl-CoA thiolase (MACCOAT), EC 2.3.1.16
   2-methylacetoacetyl-CoA(4-) + Coenzyme A → Acetyl-CoA + Propanoyl-CoA  (cytosol)
   Genes: WP_007780194.1 or ES15_RS18320 or WP_012124132.1 or ES15_RS05775

33. (2R,3S)-2-methylmalyl-CoA hydro-lyase (2-methylfumaryl-CoA-forming) (MMCOAHL)
   L-erythro-3-Methylmalyl-CoA ⇌ Water + proton + Mesaconyl-CoA  (cytosol)
   Genes: ES15_RS18315 or ES15_RS05780 or CsakCS931_RS05125 [WP_004386707.1]

34. methylmalonate-semialdehyde dehydrogenase (malonic semialdehyde) (MMSAD3), EC 1.2.1.27
   Coenzyme A + 3-oxopropanoate + Nicotinamide adenine dinucleotide → Acetyl-CoA + Carbon dioxide + Nicotinamide adenine dinucleotide - reduced  (cytosol)
   Genes: ES15_RS15330

Genes: ES15_RS18645, ilvC, 1138308.5.3244.peg, 1138308.5.3240_7.peg, 1138308.5.3241_6.peg, 1138308.5.3709_7.peg, 1138308.5.3710_6.peg, alsS, ES15_RS05640, ES15_RS16255, ES15_RS18670, ilvN, ES15_RS18675, ES15_RS16260, ES15_RS05690, ES15_RS16080, ES15_RS15600, WP_004385632.1, 1138308.5.3704.peg, WP_014728400.1, ES15_RS06095, 1138308.5.3707.peg, WP_071602609.1, ES15_RS05780, ES15_RS18315, 1138308.5.3708_18.peg, 1138308.5.3245.peg, 1138308.5.3246_15.peg, 1138308.5.3247_16.peg, WP_007780194.1, ES15_RS18320, WP_012124132.1, ES15_RS05775, CsakCS931_RS05125, ES15_RS15330, 1138308.5.127.peg